# panniculitis

Organism: Mus musculus
Source: Rat Genome Database disease ontology annotations
Evidence codes: ISO sequence orthology

A skin disease that is characterized by inflammation of subcutaneous adipose tissue.

Genes annotated directly (2):
- Dock11 (dedicator of cytokinesis 11): ISO from ClinVar
- Ikbkg (inhibitor of kappaB kinase gamma): ISO from ClinVar PMID:25741868

Further genes annotated to more specific terms (12):
- C3 (complement component 3)
- Cfb (complement factor B)
- Gstm1 (glutathione S-transferase, mu 1)
- H2-M2 (histocompatibility 2, M region locus 2)
- H2-Q4 (histocompatibility 2, Q region locus 4)
- Havcr2 (hepatitis A virus cellular receptor 2)
- Lta (lymphotoxin A)
- Otulin (OTU deubiquitinase with linear linkage specificity)
- Psmb8 (proteasome (prosome, macropain) subunit, beta type 8 (large multifunctional peptidase 7))
- Tnf (tumor necrosis factor)
- Tnfrsf13b (tumor necrosis factor receptor superfamily, member 13b)
- Vdr (vitamin D (1,25-dihydroxyvitamin D3) receptor)

Identifier: DOID:1526
Synonyms: Cold Panniculitides; cold panniculitis; panniculitides; subacute nodular migratory panniculitis
Parent terms: is a dermatomyositis; is a fibromyalgia
Child terms with annotated genes: autoinflammation, panniculitis, and dermatosis syndrome (1); subcutaneous panniculitis-like T-cell lymphoma (1); erythema nodosum (10)
